pyrimidine ribonucleosides salvage II

Organism: Zea mays Ki11
Source: MaizeGDB_E2P2_Ki11 E2P2 pathway table (computationally predicted pathway/genome database)

Steps:
1. H+ + H2O + cytidine => uridine + ammonium (EC 3.5.4.5; CYTIDEAM2-RXN)
   enzyme: cytidine deaminase, encoded by Zm00030ab155200, Zm00030ab363870
2. uridine + H2O => D-ribofuranose + uracil (EC 3.2.2.3; URIDINE-NUCLEOSIDASE-RXN)
   enzyme: uridine nucleosidase, encoded by Zm00030ab039220, Zm00030ab176130, Zm00030ab242650

Genes (5): Zm00030ab155200, Zm00030ab363870, Zm00030ab039220, Zm00030ab176130, Zm00030ab242650

Identifier: PWY-6556
Pathway class: Pyrimidine Nucleotide Salvage; Pyrimidine Ribonucleoside Degradation
Evidence in the reference record: experimental

Summary (from the reference record of this pathway):
In plants, the pyrimidine nucleoside cytidine is first deaminated by cytidine deaminase to uridine [PMID 10024464, 10469156]. Uridine, also a pyrimidine nucleoside, is hydrolyzed by uridine nucleosidase to free the pyrimidine base uracil by removal of the sugar ribose group [PMID 19293370]. Both uracil and uridine can be scavenged to pyrimidine nucleotide via a salvage pathway. Alternatively, uracil can be further degraded to beta-alanine by releasing NH3 and CO2 in a three step reductive pathway (uracil degradation II (reductive)). Beta-alanine is a precursor of pentothenate and coenzyme A. In contrast, in E. coli and mammals, uridine is converted by uridine phosphorylase to the free uracil base and a phosphorylated ribose (pyrimidine ribonucleosides degradation I).
